MapMan bin: Protein homeostasis > ubiquitin-proteasome system > ubiquitin-fold protein conjugation > Cullin-based ubiquitylation complexes > CUL4-DDB1 E3 ubiquitin ligase complexes > core adapter component DDB1
Species: Cucumis sativus
Database: MapMan bin assignment (MapMan store resource 536)
Identifier: 19.2.2.8.3.2
Parent bin: Protein homeostasis > ubiquitin-proteasome system > ubiquitin-fold protein conjugation > Cullin-based ubiquitylation complexes > CUL4-DDB1 E3 ubiquitin ligase complexes

Genes assigned to this bin (1):
- csav3_1g037020
